Mismatch repair - Bacillus albus
KEGG pathway balu03430
Organism: Bacillus albus (Prokaryotes > Bacteria > Bacilli > Bacillus)
The steps and any description are KEGG's general ones. This genome's genes are matched to them by orthology.
Class: Genetic Information Processing > Replication and repair

[Genes]
  mutS (QRY64_21480): DNA mismatch repair protein MutS [K03555]
  QRY64_20055: endonuclease MutS2 [K07456]
  QRY64_25650: endonuclease MutS2 [K07456]
  mutL (QRY64_21475): DNA mismatch repair endonuclease MutL [K03572]
  pcrA (QRY64_04090): DNA helicase PcrA [K03657; EC 5.6.2.4]
  helD (QRY64_07740): RNA polymerase recycling motor HelD [K03657; EC 5.6.2.4]
  QRY64_08615: ATP-dependent helicase [K03657; EC 5.6.2.4]
  QRY64_15520: 3'-5' exonuclease [K03657; EC 5.6.2.4]
  xseA (QRY64_23820): exodeoxyribonuclease VII large subunit [K03601; EC 3.1.11.6]
  xseB (QRY64_23815): exodeoxyribonuclease VII small subunit [K03602; EC 3.1.11.6]
  recJ (QRY64_24945): single-stranded-DNA-specific exonuclease RecJ [K07462; EC 3.1.-.-]
  QRY64_13285: single-stranded DNA-binding protein [K03111]
  ssb (QRY64_30155): single-stranded DNA-binding protein [K03111]
  dnaE (QRY64_25930): DNA polymerase III subunit alpha [K02337; EC 2.7.7.7]
  QRY64_21975: PolC-type DNA polymerase III [K03763; EC 2.7.7.7]
  dnaN (QRY64_02355): DNA polymerase III subunit beta [K02338; EC 2.7.7.7]
  dnaN (QRY64_16085): DNA polymerase III subunit beta [K02338; EC 2.7.7.7]
  dnaX (QRY64_02470): DNA polymerase III subunit gamma/tau [K02343; EC 2.7.7.7]
  holA (QRY64_24525): DNA polymerase III subunit delta [K02340; EC 2.7.7.7]
  holB (QRY64_02535): DNA polymerase III subunit delta' [K02341; EC 2.7.7.7]
  QRY64_20675: 3'-5' exonuclease [K02342; EC 2.7.7.7]
  ligA (QRY64_04095): NAD-dependent DNA ligase LigA [K01972; EC 6.5.1.2]
